Fatty acid metabolism in Mohoua ochrocephala

Class: Lipid metabolism. Proteins placed by automatic annotation (unreviewed entries).

Member: palmitoyl-CoA hydrolase (EC 3.1.2.2). Genes: Acot11 (MOHOCH_R08387, A0A7K7XHJ2)
  hexadecanoyl-CoA + H2O = hexadecanoate + CoA + H(+) [RHEA:16645]
  tetradecanoyl-CoA + H2O = tetradecanoate + CoA + H(+) [RHEA:40119]
  dodecanoyl-CoA + H2O = dodecanoate + CoA + H(+) [RHEA:30135]
  butanoyl-CoA + H2O = butanoate + CoA + H(+) [RHEA:40111]
Other members. Genes: Tmem189 (MOHOCH_R08906, A0A7K7XCV8)
